D-alanine biosynthesis in Chitinophaga rupis

Class: Amino-acid biosynthesis. Proteins placed by automatic annotation (unreviewed entries).

Sub-pathway: D-alanine from L-alanine
Step 1 of 1: alanine racemase (EC 5.1.1.1). Genes: SAMN04488505_101438 (A0A1H7I6M2)
  L-alanine = D-alanine [RHEA:20249]
